Organism: Arenimonas fontis. Proteins placed by automatic annotation (unreviewed entries).

Member: enoyl-[acyl-carrier-protein] reductase (NADH) (EC 1.3.1.9). Genes: F0415_03200 (A0A5B2ZAG8)
  a 2,3-saturated acyl-[ACP] + NAD(+) = a (2E)-enoyl-[ACP] + NADH + H(+) [RHEA:10240]
Member: beta-ketoacyl-[acyl-carrier-protein] synthase III (EC 2.3.1.180). Genes: fabH (F0415_03030, A0A5B2ZCW9)
  malonyl-[ACP] + acetyl-CoA + H(+) = 3-oxobutanoyl-[ACP] + CO2 + CoA [RHEA:12080]
Member: 3-oxoacyl-[acyl-carrier-protein] reductase (EC 1.1.1.100). Genes: fabG (F0415_03015, A0A5B2ZBX6)
  a (3R)-hydroxyacyl-[ACP] + NADP(+) = a 3-oxoacyl-[ACP] + NADPH + H(+) [RHEA:17397]
Member: beta-ketoacyl-[acyl-carrier-protein] synthase I (EC 2.3.1.41); beta-ketoacyl-[acyl-carrier-protein] synthase II (EC 2.3.1.179). Genes: fabF (F0415_03005, A0A5B2ZEE2)
  a fatty acyl-[ACP] + malonyl-[ACP] + H(+) = a 3-oxoacyl-[ACP] + holo-[ACP] + CO2 [RHEA:22836]
  (9Z)-hexadecenoyl-[ACP] + malonyl-[ACP] + H(+) = 3-oxo-(11Z)-octadecenoyl-[ACP] + holo-[ACP] + CO2 [RHEA:55040]
Other members. Genes: F0415_09810 (A0A5B2ZB40), acpP (F0415_03010, A0A5B2ZCH8), F0415_00160 (A0A5B2ZD63), acpP (F0415_00090, A0A5B2ZDD0), F0415_00145 (A0A5B2ZFI7)

Pathway: fatty acid biosynthesis (lipid metabolism) in Arenimonas fontis.
